Nucleotide metabolism > purines > catabolism > ureidoglycine aminohydrolase
Cardamine hirsuta, MapMan bin assignment (PLAZA 5.0)

Identifier: 6.1.5.9
Parent bin: Nucleotide metabolism > purines > catabolism

Genes assigned to this bin (1):
- CARHR223610
